# Exopolysaccharide biosynthesis - Xylanimonas allomyrinae
KEGG pathway xyl00543
Organism: Xylanimonas allomyrinae (Prokaryotes > Bacteria > Actinomycetota > Xylanimonas)
The steps and any description are KEGG's general ones. This genome's genes are matched to them by orthology.
Only part of this genome's gene assignments is listed here.
Class: Metabolism > Glycan biosynthesis and metabolism

[Genes]
  cysE (ET495_01715): serine O-acetyltransferase [K00640; EC 2.3.1.30]
  ET495_08480: undecaprenyl/decaprenyl-phosphate alpha-N-acetylglucosaminyl 1-phosphate transferase [K02851; EC 2.7.8.33, 2.7.8.35]
  ET495_12905: glycosyltransferase [K13658; EC 2.4.1.251]
